RNA polymerase in Weissella koreensis KACC 15510

Genome GCF_000219805.1 (Bacilli); 8 of 16 orthologous groups present.

- RpoA, DNA-directed RNA polymerase, alpha subunit/40 kD subunit (COG0202): WKK_RS02585 (WP_013989367.1, 314 aa)
- RpoB, DNA-directed RNA polymerase, beta subunit/140 kD subunit (COG0085): WKK_RS04250 (WP_173677182.1, 1195 aa)
- RpoC, DNA-directed RNA polymerase, beta' subunit/160 kD subunit (COG0086): WKK_RS04255 (WP_006844871.1, 1215 aa)
- RpoD, DNA-directed RNA polymerase, sigma subunit (sigma70/sigma32) (COG0568): WKK_RS06595 (WP_006845320.1, 377 aa)
- RpoE, DNA-directed RNA polymerase specialized sigma subunit, sigma24 family (COG1595): WKK_RS03170 (WP_006846070.1, 180 aa)
- RpoE, DNA-directed RNA polymerase, delta subunit (COG3343): WKK_RS02400 (WP_006845912.1, 197 aa)
- RpoEps, DNA-dependent RNA polymerase auxiliary subunit epsilon (COG5503): WKK_RS00475 (WP_013989108.1, 72 aa)
- RpoZ, DNA-directed RNA polymerase, subunit K/omega (COG1758): WKK_RS01515 (WP_006845754.1, 70 aa)
Not found in this genome: RpoF (COG1460), RpoN (COG1508), FliA (COG1191), RPB5 (COG2012), RPB7 (COG1095), RPB9 (COG1594), RPB11 (COG1761), RPC10 (COG1996)
